Phosphatidylserine biosynthesis in Collichthys lucidus

Class: Phospholipid metabolism. Proteins placed by automatic annotation (unreviewed entries).

Member: L-serine-phosphatidylethanolamine phosphatidyltransferase (EC 2.7.8.29). Genes: D9C73_016084 (A0A4U5V2L0), D9C73_023158 (A0A4V6AV74)
  a 1,2-diacyl-sn-glycero-3-phosphoethanolamine + L-serine = a 1,2-diacyl-sn-glycero-3-phospho-L-serine + ethanolamine [RHEA:27606]
